Organism: Candidatus Methylospira mobilis. Proteins placed by automatic annotation (unreviewed entries).

Sub-pathway: isocitrate from oxaloacetate
Step 1 of 2: citrate synthase (unknown stereospecificity) (EC 2.3.3.16); citrate (Si)-synthase (EC 2.3.3.1). Genes: F6R98_10830 (A0A5Q0BLG3)
  oxaloacetate + acetyl-CoA + H2O = citrate + CoA + H(+) [RHEA:16845]
Step 2 of 2: aconitate hydratase (EC 4.2.1.3); 2-methylisocitrate dehydratase (EC 4.2.1.99). Genes: acnB (F6R98_10235, A0A5Q0BGI8)
  citrate = D-threo-isocitrate [RHEA:10336]
  (2S,3R)-3-hydroxybutane-1,2,3-tricarboxylate = 2-methyl-cis-aconitate + H2O [RHEA:17941]

Sub-pathway: succinate from succinyl-CoA (ligase route)
Step 1 of 1: succinate--CoA ligase (ADP-forming) (EC 6.2.1.5); succinate--CoA ligase (GDP-forming) (EC 6.2.1.4). Genes: sucD (F6R98_00845, A0A5Q0BBP3), sucC (F6R98_00840, A0A5Q0BGP3), sucC (F6R98_20175, A0A5Q0BRF6), sucD (F6R98_20180, A0A5Q0BRG2)
  succinate + ATP + CoA = succinyl-CoA + ADP + phosphate [RHEA:17661]
  GTP + succinate + CoA = succinyl-CoA + GDP + phosphate [RHEA:22120]

Sub-pathway: fumarate from succinate (eukaryal route)
Step 1 of 1: succinate dehydrogenase (EC 1.3.5.1). Genes: F6R98_12120 (A0A5Q0BSN3)
  a quinone + succinate = fumarate + a quinol [RHEA:40523]

Sub-pathway: (S)-malate from fumarate
Step 1 of 1: fumarate hydratase (EC 4.2.1.2). Genes: fumC (F6R98_07745, A0A5Q0BHC5)
  (S)-malate = fumarate + H2O [RHEA:12460]

Not placed at a step:
Other members. Genes: sdhD (F6R98_12125, A0A5Q0BHG5)

Pathway: tricarboxylic acid cycle (carbohydrate metabolism) in Candidatus Methylospira mobilis.
